# Cyanoamino acid metabolism - Mycetohabitans rhizoxinica
KEGG pathway brh00460
Organism: Mycetohabitans rhizoxinica (Prokaryotes > Bacteria > Betaproteobacteria > Mycetohabitans)
The steps and any description are KEGG's general ones. This genome's genes are matched to them by orthology.
Class: Metabolism > Metabolism of other amino acids

Reactions
  L-Asparagine => L-Aspartate. L-Asparagine + H2O <=> L-Aspartate + Ammonia (R00485, EC 3.5.1.1). Catalysed by L-asparaginase: RBRH_03698.
  3-Cyano-L-alanine => gamma-Glutamyl-beta-cyanoalanine. 3-Cyano-L-alanine + L-Glutamate <=> gamma-Glutamyl-beta-cyanoalanine + H2O (R03970, EC 2.3.2.2). Catalysed by gamma-glutamyltranspeptidase / glutathione hydrolase: RBRH_01070.
  3-Aminopropiononitrile => gamma-Glutamyl-beta-aminopropiononitrile. 3-Aminopropiononitrile + L-Glutamate <=> gamma-Glutamyl-beta-aminopropiononitrile + H2O (R03971, EC 2.3.2.2). Catalysed by gamma-glutamyltranspeptidase / glutathione hydrolase: RBRH_01070.
  Glycine <=> L-Serine. 5,10-Methylenetetrahydrofolate + Glycine + H2O <=> Tetrahydrofolate + L-Serine (R00945, EC 2.1.2.1). Catalysed by glycine hydroxymethyltransferase: RBRH_01534.

Compounds on the reference map, across all species
Ammonia; Glycine; L-Aspartate; L-Serine; L-Phenylalanine; L-Tyrosine; L-Cysteine; L-Asparagine; L-Valine; Glutamate; L-Isoleucine; Formamide; Mandelonitrile; Prunasin; Hydrogen cyanide; Alanine; Linamarin; 3-Cyano-L-alanine; Acetone cyanohydrin; N-Hydroxy-L-tyrosine; (E)-2-Methylpropanal oxime; (S)-4-Hydroxymandelonitrile; (E)-4-Hydroxyphenylacetaldoxime; Dhurrin; 3-Aminopropiononitrile; gamma-Glutamyl-beta-cyanoalanine; alpha-Aminopropiononitrile; gamma-Amino-gamma-cyanobutanoate; gamma-Glutamyl-beta-aminopropiononitrile; Amygdalin; Lotaustralin; N,N-Dihydroxy-L-tyrosine; Phenylacetonitrile; (Z)-Phenylacetaldehyde oxime; (2R)-2-Hydroxy-2-methylbutanenitrile; (E)-2-Methylbutanal oxime; N-Hydroxy-L-phenylalanine; (E)-Phenylacetaldoxime; N,N-Dihydroxy-L-phenylalanine; N-Hydroxy-L-isoleucine; N,N-Dihydroxy-L-isoleucine; (Z)-2-Methylbutanal oxime; N-Hydroxy-L-valine; N,N-Dihydroxy-L-valine; (Z)-2-Methylpropanal oxime

Related pathways
  Alanine, aspartate and glutamate metabolism; Glycine, serine and threonine metabolism; Cysteine and methionine metabolism; Valine, leucine and isoleucine biosynthesis; Tyrosine metabolism; Phenylalanine metabolism; beta-Alanine metabolism; Selenocompound metabolism; D-Amino acid metabolism; Glutathione metabolism; Nitrogen metabolism
